ecModel_batch (Yeast-Species-GEMs, ec_Komagataella_pastoris_GEM): Various types of N-glycan biosynthesis
Organism: Komagataella pastoris (genes given as their S. cerevisiae orthologs)
6 reactions and 5 genes.

1. alpha 1,2-mannosyltransferase (arm)
   beta-D-mannosyldiacetylchitobiosyldiphosphodolichol + GDP-alpha-D-mannose -> pmet_r_0192  (Golgi)
   Genes: KTR4 or KRE2 or YUR1 or KTR5

2. alpha 1,2-mannosyltransferase (No1)
   pmet_r_0192 [Golgi] + 1.7147e-08 prot_P38131 [cytoplasm] -> alpha-D-mannosyl-beta-D-mannosyldiacetylchitobiosyldiphosphodolichol [Golgi] + GDP [Golgi] + H+ [Golgi]
   Genes: KTR4

3. alpha 1,2-mannosyltransferase (No2)
   pmet_r_0192 [Golgi] + 1.7147e-08 prot_P27809 [cytoplasm] -> alpha-D-mannosyl-beta-D-mannosyldiacetylchitobiosyldiphosphodolichol [Golgi] + GDP [Golgi] + H+ [Golgi]
   Genes: KRE2

4. alpha 1,2-mannosyltransferase (No3)
   pmet_r_0192 [Golgi] + 1.7147e-08 prot_P26725 [cytoplasm] -> alpha-D-mannosyl-beta-D-mannosyldiacetylchitobiosyldiphosphodolichol [Golgi] + GDP [Golgi] + H+ [Golgi]
   Genes: YUR1

5. alpha 1,2-mannosyltransferase (No4)
   pmet_r_0192 [Golgi] + 1.7147e-08 prot_P53966 [cytoplasm] -> alpha-D-mannosyl-beta-D-mannosyldiacetylchitobiosyldiphosphodolichol [Golgi] + GDP [Golgi] + H+ [Golgi]
   Genes: KTR5

6. beta-1,4 mannosyltransferase (No1)
   GDP-alpha-D-mannose + N,N'-diacetylchitobiosyldiphosphodolichol + 1.7147e-08 prot_P16661 -> beta-D-mannosyldiacetylchitobiosyldiphosphodolichol + GDP  (cytoplasm)
   Genes: ALG1

Genes: KTR4, KRE2, YUR1, KTR5, ALG1